Arginine biosynthesis in Thalassococcus S3

Genome GCF_004216475.1 (Alphaproteobacteria); 12 of 12 orthologous groups present.

- ArgA, N-acetylglutamate synthase (COG1246; EC 2.3.1.1): CFI11_RS03605 (WP_130403151.1, 158 aa), CFI11_RS04200 (WP_130403365.1, 163 aa), CFI11_RS06680 (WP_165390203.1, 158 aa), CFI11_RS11485 (WP_254449076.1, 167 aa), CFI11_RS15650 (WP_130410039.1, 271 aa), CFI11_RS16950 (WP_130408035.1, 168 aa)
- ArgJ, Glutamate N-acetyltransferase (ornithine transacetylase) (COG1364; EC 2.3.1.1;EC 2.3.1.35): CFI11_RS23090 (WP_130409832.1, 408 aa)
- ArgB, N-acetylglutamate kinase (COG0548; EC 2.7.2.8): CFI11_RS02805 (WP_130409907.1, 286 aa)
- ArgC, N-acetyl-gamma-glutamylphosphate reductase (COG0002; EC 1.2.1.38): CFI11_RS13350 (WP_130406735.1, 342 aa)
- ArgD, Acetylornithine aminotransferase (COG0160; EC 2.6.1.11): CFI11_RS01510 (WP_130402378.1, 427 aa)
- ArgD, Acetylornithine aminotransferase (COG4992; EC 2.6.1.11;EC 2.6.1.17): CFI11_RS07145 (WP_130404460.1, 393 aa)
- ArgE, Acetylornithine deacetylase (COG0624; EC 3.5.1.16): CFI11_RS03145 (WP_130402977.1, 382 aa), CFI11_RS08740 (WP_130405042.1, 389 aa), CFI11_RS09440 (WP_130405294.1, 456 aa), CFI11_RS14375 (WP_130410025.1, 416 aa), CFI11_RS15760 (WP_217358709.1, 381 aa), CFI11_RS21095 (WP_130409462.1, 399 aa), CFI11_RS22825 (WP_130409781.1, 379 aa)
- CarA, Carbamoylphosphate synthase small subunit (COG0505; EC 6.3.5.5): CFI11_RS14130 (WP_130407014.1, 386 aa)
- CarB, Carbamoylphosphate synthase large subunit (COG0458; EC 6.3.5.5): CFI11_RS06850 (WP_130404348.1, 1110 aa)
- ArgF, Ornithine carbamoyltransferase (COG0078; EC 2.1.3.3): CFI11_RS07150 (WP_130404462.1, 308 aa)
- ArgG, Argininosuccinate synthase (COG0137; EC 6.3.4.5): CFI11_RS23250 (WP_130409864.1, 405 aa)
- ArgH, Argininosuccinate lyase (COG0165; EC 4.3.2.1): CFI11_RS04225 (WP_130403375.1, 463 aa)
